Organism: Setaria italica
Source: MapMan bin assignment (PLAZA 5.0)

Biosynthesis (7):
Seita.3G114000, Seita.5G139200, Seita.5G383700, Seita.7G318000, Seita.8G027000, Seita.9G173500, Seita.9G480100

Perception and signal transduction (29):
Seita.9G314200, Seita.7G122300, Seita.1G024500, Seita.9G339200, Seita.3G009600, Seita.5G152100, Seita.5G226700, Seita.4G179900, Seita.3G384300, Seita.6G182000, Seita.2G231300, Seita.4G177000, Seita.2G367800, Seita.9G551300, Seita.9G296000, Seita.5G124900, Seita.1G023300, Seita.2G165600, Seita.3G126100, Seita.6G045800, Seita.1G206600, Seita.9G029000, Seita.3G390500, Seita.3G059000, Seita.3G384400,
Seita.5G143700, Seita.5G145300, Seita.9G156000, Seita.6G117300

Conjugation and degradation (4):
Seita.1G042800, Seita.2G413200, Seita.4G224700, Seita.5G123900

MapMan bin: Phytohormone action > brassinosteroid
Identifier: 11.3
Parent bin: Phytohormone action
Child terms with annotated genes: Phytohormone action > brassinosteroid > biosynthesis (7); Phytohormone action > brassinosteroid > perception and signal transduction (29); Phytohormone action > brassinosteroid > conjugation and degradation (4)
